Organism: Glycine max
Source: MapMan bin assignment (MapMan store resource 533)

Genes assigned to this bin (5):
LOC100786249, LOC100790615, LOC100791886, LOC100803699, LOC100807840

MapMan bin: Lipid metabolism > glycerolipid metabolism > phosphatidylcholine biosynthesis > CTP:phosphorylcholine cytidylyltransferase
Identifier: 5.2.5.3
Parent bin: Lipid metabolism > glycerolipid metabolism > phosphatidylcholine biosynthesis
